EMBL GEMs Lactobacillus equigenerosi DSM 18793 JCM 14505: Glycolysis / Gluconeogenesis
Organism: Lactobacillus equigenerosi DSM 18793 JCM 14505
14 reactions and 16 genes.
The model file names no subsystems; reactions are grouped by the subsystem or pathway that their identifiers have in BiGG, VMH, KEGG or MetaCyc, so a group may be only a fragment of its pathway.

1. Alcohol dehydrogenase (ethanol, NADP) (ALCD2y), EC 1.1.1.1, 1.1.1.184, 1.1.1.2
   Ethanol + NADP+ <=> Acetaldehyde + H+ + NADPH  (cytosol)
   Genes: WP_054652193.1

2. Enolase (ENO), EC 4.2.1.11
   D-Glycerate 2-phosphate <=> H2O + Phosphoenolpyruvate  (cytosol)
   Genes: WP_054652041.1

3. Pyruvate kinase (PYK), EC 2.7.1.40
   ADP + H+ + Phosphoenolpyruvate => ATP + Pyruvate  (cytosol)
   Genes: WP_054653068.1

4. L-lactate dehydrogenase (LDH_L), EC 1.1.1.27
   L-Lactate + NAD+ <=> H+ + NADH + Pyruvate  (cytosol)
   Genes: WP_054653395.1

5. Glucose 6 phosphate isomerase (G6PI3), EC 5.3.1.9
   Beta D glucose 6 phosphate <=> D-Fructose 6-phosphate  (cytosol)

6. Fructose 6-phosphate aldolase (F6PA), EC 4.1.2
   D-Fructose 6-phosphate <=> Dihydroxyacetone + Glyceraldehyde 3-phosphate  (cytosol)

7. Glyceraldehyde-3-phosphate dehydrogenase (GAPD), EC 1.2.1.59
   Glyceraldehyde 3-phosphate + NAD+ + Phosphate <=> 3-Phospho-D-glyceroyl phosphate + H+ + NADH  (cytosol)
   Genes: WP_054652045.1

8. Phosphoglycerate kinase (PGK), EC 2.7.2.3
   3-Phospho-D-glycerate + ATP <=> 3-Phospho-D-glyceroyl phosphate + ADP  (cytosol)
   Genes: WP_054652043.1

9. Triose-phosphate isomerase (TPI), EC 5.3.1.1
   Dihydroxyacetone phosphate <=> Glyceraldehyde 3-phosphate  (cytosol)
   Genes: WP_054652043.1 or WP_054652729.1

10. Glucose-6-phosphate isomerase (PGI), EC 5.3.1.9
   D-Glucose 6-phosphate <=> D-Fructose 6-phosphate  (cytosol)
   Genes: WP_054651987.1

11. Glycine-cleavage complex (GCCc), EC 1.8.1.4
   NAD+ + Dihydrolipolprotein => H+ + NADH + Lipoylprotein  (cytosol)
   Genes: WP_054653342.1 or WP_054653624.1

12. Phosphoglycerate mutase (PGM), EC 5.4.2.12
   D-Glycerate 2-phosphate <=> 3-Phospho-D-glycerate  (cytosol)
   Genes: WP_054652201.1 or WP_054653559.1 or WP_054653693.1

13. Glucose-6-phosphate phosphatase (G6PP), EC 3.1.3.9
   D-Glucose 6-phosphate + H2O => D-Glucose + Phosphate  (cytosol)
   Genes: WP_054652240.1

14. Hexokinase (D-glucose:ATP) (HEX1), EC 2.7.1.2
   ATP + D-Glucose => ADP + D-Glucose 6-phosphate + H+  (cytosol)
   Genes: WP_054652502.1 or WP_054653149.1

Genes: WP_054652193.1, WP_054652041.1, WP_054652240.1, WP_054652045.1, WP_054653342.1, WP_054653624.1, WP_054652502.1, WP_054653149.1, WP_054653395.1, WP_054651987.1, WP_054652043.1, WP_054652201.1, WP_054653559.1, WP_054653693.1, WP_054653068.1, WP_054652729.1